Urate degradation in Aspergillus saccharolyticus JOP 1030-1

Class: Purine metabolism. Proteins placed by automatic annotation (unreviewed entries).

Sub-pathway: (S)-allantoin from urate
Step 1 of 3: factor independent urate hydroxylase (EC 1.7.3.3). Genes: BP01DRAFT_354748 (A0A318ZU80)
  urate + O2 + H2O = 5-hydroxyisourate + H2O2 [RHEA:21368]
